Fatty acid biosynthesis in Aurantiacibacter atlanticus

Class: Lipid metabolism. Proteins placed by automatic annotation (unreviewed entries).

Member: enoyl-[acyl-carrier-protein] reductase (NADH) (EC 1.3.1.9). Genes: CP97_02355 (A0A0H4VE56)
  a 2,3-saturated acyl-[ACP] + NAD(+) = a (2E)-enoyl-[ACP] + NADH + H(+) [RHEA:10240]
Member: beta-ketoacyl-[acyl-carrier-protein] synthase III (EC 2.3.1.180). Genes: fabH (CP97_10740, A0A0H4VHP0)
  malonyl-[ACP] + acetyl-CoA + H(+) = 3-oxobutanoyl-[ACP] + CO2 + CoA [RHEA:12080]
Member: 3-oxoacyl-[acyl-carrier-protein] reductase (EC 1.1.1.100). Genes: CP97_07910 (A0A0H4VFT4)
  a (3R)-hydroxyacyl-[ACP] + NADP(+) = a 3-oxoacyl-[ACP] + NADPH + H(+) [RHEA:17397]
Member: beta-ketoacyl-[acyl-carrier-protein] synthase I (EC 2.3.1.41); beta-ketoacyl-[acyl-carrier-protein] synthase II (EC 2.3.1.179). Genes: CP97_08800 (A0A0H4VBS6)
  a fatty acyl-[ACP] + malonyl-[ACP] + H(+) = a 3-oxoacyl-[ACP] + holo-[ACP] + CO2 [RHEA:22836]
  (9Z)-hexadecenoyl-[ACP] + malonyl-[ACP] + H(+) = 3-oxo-(11Z)-octadecenoyl-[ACP] + holo-[ACP] + CO2 [RHEA:55040]
Other members. Genes: CP97_08400 (A0A0H4VGS0), acpP (CP97_08795, A0A0H4VGW4)
